Fatty acid biosynthesis in Lachnellula occidentalis

Class: Lipid metabolism. Proteins placed by automatic annotation (unreviewed entries).

Member: very-long-chain (3R)-3-hydroxyacyl-CoA dehydratase (EC 4.2.1.134). Genes: LOCC1_G006301 (A0A8H8UB23)
  a very-long-chain (3R)-3-hydroxyacyl-CoA = a very-long-chain (2E)-enoyl-CoA + H2O [RHEA:45812]
Member: very-long-chain 3-oxoacyl-CoA reductase (EC 1.1.1.330). Genes: LOCC1_G002623 (A0A8H8S5V9)
  a very-long-chain (3R)-3-hydroxyacyl-CoA + NADP(+) = a very-long-chain 3-oxoacyl-CoA + NADPH + H(+) [RHEA:48680]
